4-aminobenzoate biosynthesis

Organism: Anacardium occidentale
Source: CashewCyc enzyme list, placed on PMN pathways by enzyme name (computationally predicted pathway/genome database)

Reaction steps:
1. chorismate + L-glutamine => 4-amino-4-deoxychorismate + L-glutamate (EC 2.6.1.85; PABASYN-RXN)
   enzyme: 4-amino-4-deoxychorismate synthase, encoded by Anaoc.0011s0644, Anaoc.0016s1244
2. 4-amino-4-deoxychorismate => H+ + 4-aminobenzoate + pyruvate (EC 4.1.3.38; ADCLY-RXN)
   enzyme: aminodeoxychorismate lyase, encoded by Anaoc.0011s0678, Anaoc.0001s2180, Anaoc.0013s0348

Genes (5): Anaoc.0011s0644, Anaoc.0016s1244, Anaoc.0011s0678, Anaoc.0001s2180, Anaoc.0013s0348

Identifier: PWY-6543
Synonyms: pABA biosynthesis I; plastidial PABA biosynthesis; PABA biosynthesis in plastids; p-aminobenzoate biosynthesis I
Pathway class: 4-Aminobenzoate Biosynthesis
Linked pathways: 4-aminobenzoate -> tetrahydrofolate biosynthesis I
Evidence in the reference record: experimental

Summary (from the reference record of this pathway):
4-Aminobenzoate is an important metabolic intermediate, leading to the biosynthesis of various products such as folates, ubiquinone (in eukaryotes), and various bacterial antibiotics (e.g.. candicidin). 4-Aminobenzoate is produced from chorismate in two steps. In the first step EC 2.6.1.85, aminodeoxychorismate synthase, synthesizes 4-amino-4-deoxychorismate from chorismate and L-glutamine. The enzyme is composed from two subunit, PabA and PabB (in some organisms they are fused together into a bifunctional protein). PabA functions as a glutaminase, but only when in complex with PabB. PabB is an aminodeoxychorismate synthase that utilizes chorismate, and the nacent ammonia derived from glutamine hydrolysis by PabA, as substrates. In the absence of PabA, PabB can utilize added ammonia (at a reduced rate) to aminate chorismate and produce 4-amino-4-deoxychorismate [PMID 1637823, 2251281]. In the second step EC 4.1.3.38, aminodeoxychorismate lyase (PabC), forms the final product. The reaction involves the elimination of pyruvate from 4-amino-4-deoxychorismate with concomitant aromatization of the cyclohexadiene ring. The enzyme is classified as an α,β-lyase of the fold-type IV family, and requires pyridoxal 5'-phosphate for activity [PMID 11011151].
